Pathway: Pyruvate metabolism - Burkholderia savannae
KEGG pathway bsav00620
Organism: Burkholderia savannae (Prokaryotes > Bacteria > Betaproteobacteria > Burkholderia)
Derived from the reference map by orthology, which does not show that the pathway is active here.
Class: Metabolism > Carbohydrate metabolism

## Pyruvate oxidation, pyruvate => acetyl-CoA (module M00307, complete in this genome)
(1) Pyruvate + Thiamin diphosphate => 2-(alpha-Hydroxyethyl)thiamine diphosphate. Pyruvate + Thiamin diphosphate <=> 2-(alpha-Hydroxyethyl)thiamine diphosphate + CO2 (R00014, EC 1.2.4.1). Catalysed by pyruvate dehydrogenase E1 component: WS86_27450, aceE (WS86_07065).
(2) 2-(alpha-Hydroxyethyl)thiamine diphosphate + Enzyme N6-(lipoyl)lysine <=> [Dihydrolipoyllysine-residue acetyltransferase] S-acetyldihydrolipoyllysine + Thiamin diphosphate (R03270, EC 1.2.4.1). Catalysed by pyruvate dehydrogenase E1 component: WS86_27450, aceE.
(3) [Dihydrolipoyllysine-residue acetyltransferase] S-acetyldihydrolipoyllysine <=> Acetyl-CoA + Enzyme N6-(dihydrolipoyl)lysine. Acetyl-CoA + Enzyme N6-(dihydrolipoyl)lysine <=> CoA + [Dihydrolipoyllysine-residue acetyltransferase] S-acetyldihydrolipoyllysine (R02569, EC 2.3.1.12). Catalysed by pyruvate dehydrogenase E2 component (dihydrolipoyllysine-residue acetyltransferase): WS86_07070.
* Alternative to steps 1-3: Pyruvate => Acetyl-CoA. Pyruvate + CoA + NAD+ <=> Acetyl-CoA + CO2 + NADH + H+ (R00209, EC 1.2.1.104). Catalysed by pyruvate dehydrogenase E1 component: WS86_27450, aceE; dihydrolipoyl dehydrogenase: WS86_19095, WS86_07075, WS86_10535; pyruvate dehydrogenase E2 component (dihydrolipoyllysine-residue acetyltransferase): WS86_07070.
(4) Enzyme N6-(dihydrolipoyl)lysine <=> Enzyme N6-(lipoyl)lysine. Enzyme N6-(dihydrolipoyl)lysine + NAD+ <=> Enzyme N6-(lipoyl)lysine + NADH + H+ (R07618, EC 1.8.1.4). Catalysed by dihydrolipoyl dehydrogenase: WS86_19095, WS86_07075, WS86_10535.

## Phosphate acetyltransferase-acetate kinase pathway, acetyl-CoA => acetate (module M00579, complete in this genome)
(1) Acetyl-CoA <=> Acetyl phosphate. Acetyl-CoA + Orthophosphate <=> CoA + Acetyl phosphate (R00230, EC 2.3.1.8). Catalysed by phosphate acetyltransferase: WS86_28970.
(2) Acetyl phosphate <=> Acetate. ATP + Acetate <=> ADP + Acetyl phosphate (R00315, EC 2.7.2.1). Catalysed by acetate kinase: WS86_28975.

## CAM (Crassulacean acid metabolism), dark (module M00168, complete in this genome)
(1) Phosphoenolpyruvate + CO2 => Oxaloacetate. Orthophosphate + Oxaloacetate <=> H2O + Phosphoenolpyruvate + CO2 (R00345, EC 4.1.1.31). Catalysed by phosphoenolpyruvate carboxylase: WS86_13945.
(2) Oxaloacetate <=> (S)-Malate. (S)-Malate + NAD+ <=> Oxaloacetate + NADH + H+ (R00342, EC 1.1.1.37). Catalysed by malate dehydrogenase: WS86_27510.

## Further reactions
* (S)-Malate <=> Pyruvate + CO2. (S)-Malate + NADP+ <=> Pyruvate + CO2 + NADPH + H+ (R00216, EC 1.1.1.40). Catalysed by malate dehydrogenase (oxaloacetate-decarboxylating)(NADP+): WS86_01885, WS86_03440.
* Pyruvate <=> Phosphoenolpyruvate. ATP + Pyruvate + H2O <=> AMP + Phosphoenolpyruvate + Orthophosphate (R00199, EC 2.7.9.2). Catalysed by pyruvate, water dikinase: WS86_07800.
* Phosphoenolpyruvate => Pyruvate. ATP + Pyruvate <=> ADP + Phosphoenolpyruvate (R00200, EC 2.7.1.40). Catalysed by pyruvate kinase: WS86_14990, WS86_15465, WS86_29985.
* Acetyl phosphate => Acetate. Acetyl phosphate + H2O <=> Acetate + Orthophosphate (R00317, EC 3.6.1.7). Catalysed by acylphosphatase: WS86_19540.
* Acetate <=> Acetyl adenylate. ATP + Acetate <=> Diphosphate + Acetyl adenylate (R00316, EC 6.2.1.1). Catalysed by acetyl-CoA synthetase: WS86_11790, WS86_20765, WS86_21695.
* Acetyl adenylate <=> Acetyl-CoA. Acetyl adenylate + CoA <=> AMP + Acetyl-CoA (R00236, EC 6.2.1.1). Catalysed by acetyl-CoA synthetase: WS86_11790, WS86_20765, WS86_21695.
* Acetyl-CoA => Acetoacetyl-CoA. 2 Acetyl-CoA <=> CoA + Acetoacetyl-CoA (R00238, EC 2.3.1.9). Catalysed by acetyl-CoA C-acetyltransferase: WS86_17005, WS86_17035, WS86_00475, WS86_08280, WS86_08860, WS86_08895.
* Acetyl-CoA => (S)-Malate. (S)-Malate + CoA <=> Acetyl-CoA + H2O + Glyoxylate (R00472, EC 2.3.3.9). Catalysed by malate synthase: WS86_20520, WS86_07535.
* Acetate <=> Acetyl-CoA. Succinyl-CoA + Acetate <=> Acetyl-CoA + Succinate (R10343, EC 2.8.3.18). Catalysed by succinyl-CoA:acetate CoA-transferase: WS86_21265.
* Acetyl-CoA => Malonyl-CoA. ATP + Acetyl-CoA + HCO3- <=> ADP + Orthophosphate + Malonyl-CoA (R00742, EC 6.4.1.2). Catalysed by acetyl-CoA carboxylase, biotin carboxylase subunit: WS86_15320, WS86_03310; acetyl-CoA carboxylase carboxyl transferase subunit alpha: WS86_07365; acetyl-CoA carboxylase carboxyl transferase subunit beta: WS86_27380; acetyl-CoA carboxylase biotin carboxyl carrier protein: WS86_03315.
* Acetyl-CoA => alpha-Isopropylmalate. alpha-Isopropylmalate + CoA <=> Acetyl-CoA + 3-Methyl-2-oxobutanoic acid + H2O (R01213, EC 2.3.3.13). Catalysed by 2-isopropylmalate synthase: WS86_12810, WS86_16325.
* (R)-Lactate => Pyruvate. (R)-Lactate + 2 Ferricytochrome c <=> Pyruvate + 2 Ferrocytochrome c + 2 H+ (R00197, EC 1.1.2.4). Catalysed by D-lactate dehydrogenase (cytochrome): WS86_04020.
* (R)-Lactate <=> Pyruvate. (R)-Lactate + NAD+ <=> Pyruvate + NADH + H+ (R00704, EC 1.1.1.28). Catalysed by D-lactate dehydrogenase: WS86_04590.
* Phosphoenolpyruvate => Pyruvate. Nucleoside triphosphate + Pyruvate <=> NDP + Phosphoenolpyruvate (R02320, EC 2.7.1.40). Catalysed by pyruvate kinase: WS86_14990, WS86_15465, WS86_29985.
* Oxaloacetate <=> Phosphoenolpyruvate. GTP + Oxaloacetate <=> GDP + Phosphoenolpyruvate + CO2 (R00431, EC 4.1.1.32). Catalysed by phosphoenolpyruvate carboxykinase (GTP): WS86_12080.
* Oxaloacetate <=> Phosphoenolpyruvate. ITP + Oxaloacetate <=> IDP + Phosphoenolpyruvate + CO2 (R00726, EC 4.1.1.32). Catalysed by phosphoenolpyruvate carboxykinase (GTP): WS86_12080.
* (S)-Malate <=> Fumarate. (S)-Malate <=> Fumarate + H2O (R01082, EC 4.2.1.2). Catalysed by fumarate hydratase, class I: WS86_20750; fumarate hydratase, class II: WS86_06010.
* (S)-Lactate => Pyruvate. (S)-Lactate + 2 Ferricytochrome c <=> Pyruvate + 2 Ferrocytochrome c + 2 H+ (R00196, EC 1.1.2.3). Catalysed by L-lactate dehydrogenase (cytochrome): lldD (WS86_29695), WS86_30790.
* Ethanol <=> Acetaldehyde. Ethanol + NADP+ <=> Acetaldehyde + NADPH + H+ (R00746, EC 1.1.1.2). Catalysed by alcohol dehydrogenase (NADP+): WS86_18295.
* Acetaldehyde <=> Acetyl-CoA. Acetaldehyde + CoA + NAD+ <=> Acetyl-CoA + NADH + H+ (R00228, EC 1.2.1.10). Catalysed by acetaldehyde dehydrogenase: WS86_28140.
* Acetaldehyde <=> Acetate. Acetaldehyde + NAD+ + H2O <=> Acetate + NADH + H+ (R00710, EC 1.2.1.3). Catalysed by aldehyde dehydrogenase (NAD+): WS86_13915, WS86_19365, WS86_09030.
* Acetaldehyde <=> Acetate. Acetaldehyde + NADP+ + H2O <=> Acetate + NADPH + H+ (R00711, EC 1.2.1.-). Catalysed by aldehyde dehydrogenase: WS86_01130.
* Ethanol <=> Acetaldehyde. Ethanol + NAD+ <=> Acetaldehyde + NADH + H+ (R00754, EC 1.1.1.1). Catalysed by S-(hydroxymethyl)glutathione dehydrogenase / alcohol dehydrogenase: WS86_14875; alcohol dehydrogenase, propanol-preferring: WS86_28770, WS86_28910.
* (R)-S-Lactoylglutathione => (R)-Lactate. (R)-S-Lactoylglutathione + H2O <=> Glutathione + (R)-Lactate (R01736, EC 3.1.2.6). Catalysed by hydroxyacylglutathione hydrolase: WS86_11960, WS86_01605.
* (R)-Lactaldehyde <=> Methylglyoxal. (R)-Lactaldehyde + NAD+ <=> Methylglyoxal + NADH + H+ (R02527, EC 1.1.1.79). Catalysed by glyoxylate/hydroxypyruvate reductase: WS86_17395, WS86_31015.
* (R)-S-Lactoylglutathione <=> Methylglyoxal. (R)-S-Lactoylglutathione <=> Glutathione + Methylglyoxal (R02530, EC 4.4.1.5). Catalysed by lactoylglutathione lyase: WS86_15675.
* Ethanol => Acetaldehyde. Ethanol + Ubiquinone <=> Acetaldehyde + Ubiquinol (R09479, EC 1.1.5.5). Catalysed by alcohol dehydrogenase (quinone), cytochrome c subunit: WS86_25425.

## Other genes on the map
* WS86_06090: D-glycerate dehydrogenase [K00090; EC 1.1.1.79, 1.1.1.81, 1.1.1.215]
* WS86_09205: D-glycerate dehydrogenase [K00090; EC 1.1.1.79, 1.1.1.81, 1.1.1.215]

## Modules complete in this genome
* Phosphate acetyltransferase-acetate kinase pathway, acetyl-CoA => acetate (M00579)
* CAM (Crassulacean acid metabolism), dark (M00168)
* Pyruvate oxidation, pyruvate => acetyl-CoA (M00307)
